MapMan bin: Carbohydrate metabolism > oligosaccharide metabolism > galactinol-sucrose galactosyltransferase
Species: Lactuca sativa
Database: MapMan bin assignment (PLAZA 5.0)
Identifier: 3.4.5
Parent bin: Carbohydrate metabolism > oligosaccharide metabolism

Genes assigned to this bin (1):
- Lsat_1_v5_gn_5_92921
